Target: Coch
Organism: Mus musculus (translated from human by orthology)
Evidence: text mining, prediction, high-throughput screens or automatic expansion of pathway diagrams; not curated as such by hand
Identifier: Q62507
Protein name: Cochlin

Text-mined or predicted regulation:
Transcription factors without a cited paper, each regulates transcription of Coch: Cebpa [HOCOMOCO, PAZAR, DoRothEA confidence C]; Ctcf, E2f4, Fos, Hnf4a, Spi1, Stat1, Tfap2c [PAZAR, DoRothEA confidence D]; Ep300 [ENCODE-distal]; Zfp110, Zfp369 [ENCODE-proximal]